A KEGG organism pathway
Organism: Flavobacterium cyclinae (Prokaryotes > Bacteria > Bacteroidota > Flavobacterium)
Genes are placed on KEGG's reference pathway by orthology. The organism may not use every step.

Reactions
* 3-Oxoadipyl-CoA => Succinyl-CoA + Acetyl-CoA. Succinyl-CoA + Acetyl-CoA <=> CoA + 3-Oxoadipyl-CoA (R00829, EC 2.3.1.16). Catalysed by acetyl-CoA acyltransferase: LOS86_08325.
* 4-Hydroxybenzoyl-CoA => 4-Hydroxybenzoate. 4-Hydroxybenzoyl-CoA + H2O <=> 4-Hydroxybenzoate + CoA (R01301, EC 3.1.2.23). Catalysed by 4-hydroxybenzoyl-CoA thioesterase: LOS86_07885.
* 3-Hydroxypimeloyl-CoA => 3-Oxopimeloyl-CoA. 3-Hydroxypimeloyl-CoA + NAD+ <=> 3-Oxopimeloyl-CoA + NADH + H+ (R05305, EC 1.1.1.35). Catalysed by 3-hydroxyacyl-CoA dehydrogenase: LOS86_08320.
* 3-Oxopimeloyl-CoA => Glutaryl-CoA. 3-Oxopimeloyl-CoA + CoA <=> Glutaryl-CoA + Acetyl-CoA (R05586, EC 2.3.1.16). Catalysed by acetyl-CoA acyltransferase: LOS86_08325.
* Glutaryl-CoA => Crotonoyl-CoA. Glutaryl-CoA + Electron-transferring flavoprotein <=> Crotonoyl-CoA + Reduced electron-transferring flavoprotein + CO2 (R02488, EC 1.3.8.6). Catalysed by glutaryl-CoA dehydrogenase: LOS86_01670.
* (S)-3-Hydroxybutanoyl-CoA => Acetoacetyl-CoA. (S)-3-Hydroxybutanoyl-CoA + NADP+ <=> Acetoacetyl-CoA + NADPH + H+ (R01976, EC 1.1.1.157). Catalysed by 3-hydroxybutyryl-CoA dehydrogenase: LOS86_09145.
* Acetoacetyl-CoA => Acetyl-CoA. 2 Acetyl-CoA <=> CoA + Acetoacetyl-CoA (R00238, EC 2.3.1.16, 2.3.1.9). Catalysed by acetyl-CoA C-acetyltransferase: LOS86_06345; acetyl-CoA acyltransferase: LOS86_08325.

The pathway described above: Benzoate degradation - Flavobacterium cyclinae
KEGG pathway fcc00362
Class: Metabolism > Xenobiotics biodegradation and metabolism
